One subsystem of EMBL GEMs Chlamydophila pecorum E58, a genome-scale metabolic model of Chlamydophila pecorum E58: 6 reactions and 7 genes.
The model file names no subsystems; reactions are grouped by the subsystem or pathway that their identifiers have in BiGG, VMH, KEGG or MetaCyc, so a group may be only a fragment of its pathway.

1. Aconitase, EC 4.2.1.3
   Citrate ⇌ Isocitrate  (cytosol)

2. Oxoglutarate dehydrogenase (dihydrolipoamide S-succinyltransferase), EC 2.3.1.61
   Coenzyme A + S Succinyldihydrolipoamide → Succinyl-CoA + Dihydrolipoamide  (cytosol)
   Genes: WP_013712596.1 or MarsBar_RS03420

3. Succinyl-CoA synthetase (ADP-forming), EC 6.2.1.5
   ATP + Coenzyme A + Succinate ⇌ ADP + Phosphate + Succinyl-CoA  (cytosol)
   Genes: WP_013712170.1 and WP_013712171.1

4. Fumarase, EC 4.2.1.2
   Fumarate + H2O ⇌ L-Malate  (cytosol)
   Genes: fumC

5. Malate dehydrogenase, EC 1.1.1.37
   L-Malate + Nicotinamide adenine dinucleotide ⇌ H+ + Nicotinamide adenine dinucleotide - reduced + Oxaloacetate  (cytosol)
   Genes: MarsBar_RS00010

6. 2 oxoglutarate decarboxylase, EC 4.1.1.71
   2-Oxoglutarate + H+ → CO2 + Succinic semialdehyde  (cytosol)
   Genes: WP_041467025.1

Subsystem: Citric Acid Cycle